Tetrahydrofolate interconversion in Candidatus Phytoplasma pini

Class: One-carbon metabolism. Proteins placed by automatic annotation (unreviewed entries).

Member: glycine hydroxymethyltransferase (EC 2.1.2.1). Genes: glyA (MDPP_001544, A0A559KJ66)
  (6R)-5,10-methylene-5,6,7,8-tetrahydrofolate + glycine + H2O = (6S)-5,6,7,8-tetrahydrofolate + L-serine [RHEA:15481]
